Carbohydrate-active enzymes of one genome, by CAZy family (locus or protein name [GenBank protein]).
Glycoside Hydrolases (GH) in 11 proteins; GlycosylTransferases (GT) in 17 proteins; Carbohydrate Esterases (CE) in 2 proteins; Carbohydrate-Binding Modules (CBM) in 5 proteins

GH3 (1): Ahae2126ch_02695 [QHI25219.1]
GH23 (4): Ahae2126ch_14400 [QHI27236.1]; Ahae2126ch_16030 [QHI27531.1]; Ahae2126ch_04455 [QHI25521.1]; Ahae2126ch_04435 [QHI25518.1]
GH23+CBM50+CBM50+CBM50+CBM50+CBM50+CBM50+CBM50 (1): Ahae2126ch_10910 [QHI26635.1]
GH25 (1): Ahae2126ch_15995 [QHI27524.1]
GH103 (2): Ahae2126ch_10025 (MltB) [QHI26483.1]; Ahae2126ch_17175 [QHI27727.1]
GHnc (2): Ahae2126ch_10030 [QHI26484.1]; Ahae2126ch_05440 (MltG) [QHI25690.1]
GT2 (2): Ahae2126ch_11415 [QHI26723.1]; Ahae2126ch_16870 [QHI27673.1]
GT4 (3): Ahae2126ch_16880 [QHI27675.1]; Ahae2126ch_02945 [QHI25257.1]; Ahae2126ch_16865 [QHI27672.1]
GT19 (1): Ahae2126ch_08820 (LpxB) [QHI26264.1]
GT25 (2): Ahae2126ch_03115 [QHI25287.1]; Ahae2126ch_03085 [QHI25281.1]
GT28 (1): Ahae2126ch_00745 (MurG) [QHI24874.1]
GT30 (1): Ahae2126ch_00895 [QHI24902.1]
GT51 (3): Ahae2126ch_11460 (MtgA) [QHI26732.1]; Ahae2126ch_01550 [QHI25011.1]; Ahae2126ch_09665 (MrcB) [QHI26417.1]
GT73 (1): Ahae2126ch_03100 [QHI25284.1]
GT119 (2): Ahae2126ch_10020 (RodA) [QHI26482.1]; Ahae2126ch_15545 (FtsW) [QHI27442.1]
GTnc (1): Ahae2126ch_03090 [QHI25282.1]
CE4 (1): Ahae2126ch_06640 (PuuE) [QHI25875.1]
CE11 (1): Ahae2126ch_00780 [QHI24880.1]
CBM13 (1): Ahae2126ch_07185 [QHI25972.1]
CBM50 (3): Ahae2126ch_16120 [QHI27544.1]; Ahae2126ch_06165 [QHI25810.1]; Ahae2126ch_12600 (LysM) [QHI26926.1]

Together, these records describe Acinetobacter haemolyticus 2126ch.